A KEGG organism pathway
Organism: Amycolatopsis sp. YIM 10 (Prokaryotes > Bacteria > Actinomycetota > Amycolatopsis)
Projected from a reference pathway through KEGG orthologs, so not all of it need apply to this organism.

## Reactions
  L-Glutamate => L-Glutamyl 5-phosphate. ATP + L-Glutamate <=> ADP + L-Glutamyl 5-phosphate (R00239, EC 2.7.2.11). Catalysed by glutamate 5-kinase: proB (YIM_38585).
  L-Glutamyl 5-phosphate => L-Glutamate 5-semialdehyde. L-Glutamate 5-semialdehyde + Orthophosphate + NADP+ <=> L-Glutamyl 5-phosphate + NADPH + H+ (R03313, EC 1.2.1.41). Catalysed by glutamate-5-semialdehyde dehydrogenase: proA1 (YIM_08980).

This pathway is Carbapenem biosynthesis - Amycolatopsis sp. YIM 10.
KEGG pathway amyy00332
Class: Metabolism > Biosynthesis of other secondary metabolites

Carbapenems are broad-spectrum beta-lactam antibiotics, which are often considered as the antibiotics of last resort. A naturally occurring carbapenem, thienamycin, was first discovered in Streptomyces cattleya. This diagram shows how a simple carbapenem, carbapenem-3-carboxylate, is synthesized from malonyl-CoA and pyrroline-5-carboxylate. For structurally complex carbapenems, such as thienamycin, olivanic acid, epi-thienamycin and carbapenems of the OA-6129 group, uncertainty remains about the mechanism and timing for the inversion of the C-5 carbapenam bridgehead, the desaturation of the C-2/C-3 bond and the attachment of the C-2 and C-6 side chains.
